Organism: Metallosphaera sedula. Proteins placed by automatic annotation (unreviewed entries).

Sub-pathway: riboflavin from 2-hydroxy-3-oxobutyl phosphate and 5-amino-6-(D-ribitylamino)uracil
Step 1 of 2: 6,7-dimethyl-8-ribityllumazine synthase (EC 2.5.1.78). Genes: ribH (DFR88_06445, A0A4D8S3N5)
  (2S)-2-hydroxy-3-oxobutyl phosphate + 5-amino-6-(D-ribitylamino)uracil = 6,7-dimethyl-8-(1-D-ribityl)lumazine + phosphate + 2 H2O + H(+) [RHEA:26152]
Step 2 of 2: riboflavin synthase (EC 2.5.1.9). Genes: DFR88_06450 (A0A4D8S1Q1)
  2 6,7-dimethyl-8-(1-D-ribityl)lumazine + H(+) = 5-amino-6-(D-ribitylamino)uracil + riboflavin [RHEA:20772]

Not placed at a step:
Other members. Genes: DFR88_06455 (A0A4D8RST5)

Pathway: riboflavin biosynthesis (cofactor biosynthesis) in Metallosphaera sedula.
